Methylglyoxal degradation in Bos mutus

Class: Secondary metabolite metabolism. Proteins placed by automatic annotation (unreviewed entries).

Sub-pathway: (R)-lactate from methylglyoxal
Step 1 of 2: lactoylglutathione lyase (EC 4.4.1.5). Genes: E5288_WYG011346 (A0A6B0R5F6), E5288_WYG021056 (A0A6B0RTG2)
  (R)-S-lactoylglutathione = methylglyoxal + glutathione [RHEA:19069]
